UMP biosynthesis via salvage pathway in Monodon monoceros

Class: Pyrimidine metabolism. Proteins placed by automatic annotation (unreviewed entries).

Sub-pathway: UMP from uridine
Step 1 of 1: uridine/cytidine kinase (EC 2.7.1.48). Genes: UCK2 (A0A4U1EDH3), UCKL1 (A0A8C6AF88), UCK1 (A0A8C6BPI7)
  uridine + ATP = UMP + ADP + H(+) [RHEA:16825]
  cytidine + ATP = CMP + ADP + H(+) [RHEA:24674]

Sub-pathway: uracil from uridine (phosphorylase route)
Step 1 of 1: uridine phosphorylase (EC 2.4.2.3); pyrimidine-nucleoside phosphorylase (EC 2.4.2.2). Genes: UPP2 (A0A8C6B6B6), UPP1 (A0A8C6B7E3)
  uridine + phosphate = alpha-D-ribose 1-phosphate + uracil [RHEA:24388]
Step 1 of 1: uridine phosphorylase (EC 2.4.2.3); pyrimidine-nucleoside phosphorylase (EC 2.4.2.2). Genes: UPP2 (A0A8C6B6Y0)
  uridine + phosphate = alpha-D-ribose 1-phosphate + uracil [RHEA:24388]
  2'-deoxyuridine + phosphate = 2-deoxy-alpha-D-ribose 1-phosphate + uracil [RHEA:22824]
